Lipid metabolism > lipid degradation > phospholipase activities > phospholipase A2 activities > phospholipase A2 (pPLA2-I)
Lolium perenne, MapMan bin assignment (PLAZA 5.0)

Identifier: 5.7.2.2.2
Parent bin: Lipid metabolism > lipid degradation > phospholipase activities > phospholipase A2 activities

Genes assigned to this bin (1):
- V3.Lp_chr2_0G7766
